NAD(+) biosynthesis in Chlorella sorokiniana

Class: Cofactor biosynthesis. Proteins placed by automatic annotation (unreviewed entries).

Sub-pathway: iminoaspartate from L-aspartate (oxidase route)
Step 1 of 1: L-aspartate oxidase (EC 1.4.3.16). Genes: C2E21_5301 (A0A2P6TQA1)
  L-aspartate + O2 = iminosuccinate + H2O2 [RHEA:25876]

Sub-pathway: nicotinamide D-ribonucleotide from 5-phospho-alpha-D-ribose 1-diphosphate and nicotinamide
Step 1 of 1: nicotinamide phosphoribosyltransferase (EC 2.4.2.12). Genes: C2E21_0837 (A0A2P6U2W3)
  beta-nicotinamide D-ribonucleotide + diphosphate = 5-phospho-alpha-D-ribose 1-diphosphate + nicotinamide + H(+) [RHEA:16149]

Sub-pathway: nicotinate D-ribonucleotide from quinolinate
Step 1 of 1: nicotinate-nucleotide diphosphorylase (carboxylating) (EC 2.4.2.19). Genes: C2E21_5192 (A0A2P6TQM5)
  nicotinate beta-D-ribonucleotide + CO2 + diphosphate = quinolinate + 5-phospho-alpha-D-ribose 1-diphosphate + 2 H(+) [RHEA:12733]

Sub-pathway: deamido-NAD(+) from nicotinate D-ribonucleotide
Step 1 of 1: nicotinate-nucleotide adenylyltransferase (EC 2.7.7.18); nicotinamide-nucleotide adenylyltransferase (EC 2.7.7.1). Genes: C2E21_5980 (A0A2P6TMU5)
  nicotinate beta-D-ribonucleotide + ATP + H(+) = deamido-NAD(+) + diphosphate [RHEA:22860]
  beta-nicotinamide D-ribonucleotide + ATP + H(+) = diphosphate + NAD(+) [RHEA:21360]

Sub-pathway: NAD(+) from deamido-NAD(+) (L-Gln route)
Step 1 of 1: NAD(+) synthase (glutamine-hydrolyzing) (EC 6.3.5.1). Genes: C2E21_6528 (A0A2P6TKA0)
  deamido-NAD(+) + L-glutamine + ATP + H2O = L-glutamate + AMP + diphosphate + NAD(+) + H(+) [RHEA:24384]

Not placed at a step:
Other members. Genes: C2E21_5055 (A0A2P6TPP4)
